Pathway: Pyrimidine metabolism - Francisella sp. MA067296
KEGG pathway frm00240
Organism: Francisella sp. MA067296 (Prokaryotes > Bacteria > other Gammaproteobacteria > Francisella)
Derived from the reference map by orthology, which does not show that the pathway is active here.
Class: Metabolism > Nucleotide metabolism

Pyrimidine deoxyribonucleotide biosynthesis, UDP => dTTP (module M00938, complete in this genome):
1) UDP => dUDP. dUDP + Thioredoxin disulfide + H2O <=> Thioredoxin + UDP (R02018, EC 1.17.4.1). Catalysed by ribonucleoside-diphosphate reductase alpha chain: BBG19_0731; ribonucleoside-diphosphate reductase beta chain: BBG19_0729.
2) dUDP <=> dUTP. ATP + dUDP <=> ADP + dUTP (R02331, EC 2.7.4.6). Catalysed by nucleoside-diphosphate kinase: BBG19_0248.
3) dUTP => dUMP. dUTP + H2O <=> dUMP + Diphosphate (R02100, EC 3.6.1.23). Catalysed by dUTP diphosphatase: BBG19_0213.
4) dUMP => dTMP. dUMP + 5,10-Methylenetetrahydrofolate <=> Dihydrofolate + dTMP (R02101, EC 2.1.1.45). Catalysed by thymidylate synthase: BBG19_0567.
5) dTMP => dTDP. ATP + dTMP <=> ADP + dTDP (R02094, EC 2.7.4.9). Catalysed by dTMP kinase: BBG19_1563.
6) dTDP <=> dTTP. ATP + dTDP <=> ADP + dTTP (R02093, EC 2.7.4.6). Catalysed by nucleoside-diphosphate kinase: BBG19_0248.

Pyrimidine ribonucleotide biosynthesis, UMP => UDP/UTP,CDP/CTP (module M00052, complete in this genome):
1) UMP <=> UDP. ATP + UMP <=> ADP + UDP (R00158, EC 2.7.4.22). Catalysed by uridylate kinase: BBG19_0209.
2) UDP <=> UTP. ATP + UDP <=> ADP + UTP (R00156, EC 2.7.4.6). Catalysed by nucleoside-diphosphate kinase: BBG19_0248.
3) UTP => CTP. ATP + UTP + Ammonia <=> ADP + Orthophosphate + CTP (R00571, EC 6.3.4.2). Catalysed by CTP synthase: BBG19_0247. Alternatively: ATP + UTP + L-Glutamine + H2O <=> ADP + Orthophosphate + CTP + L-Glutamate (R00573, EC 6.3.4.2). Catalysed by CTP synthase: BBG19_0247.
4) CTP <=> CDP. ATP + CDP <=> ADP + CTP (R00570, EC 2.7.4.6). Catalysed by nucleoside-diphosphate kinase: BBG19_0248.

Deoxyribonucleotide biosynthesis, ADP/GDP/CDP/UDP => dATP/dGTP/dCTP/dUTP (module M00053, complete in this genome):
1) ADP => dADP. dADP + Thioredoxin disulfide + H2O <=> Thioredoxin + ADP (R02017, EC 1.17.4.1). Catalysed by ribonucleoside-diphosphate reductase alpha chain: BBG19_0731; ribonucleoside-diphosphate reductase beta chain: BBG19_0729.
2) dADP => dATP. ATP + dADP <=> ADP + dATP (R01137, EC 2.7.4.6). Catalysed by nucleoside-diphosphate kinase: BBG19_0248.
3) New starting compound: GDP => dGDP. dGDP + Thioredoxin disulfide + H2O <=> GDP + Thioredoxin (R02019, EC 1.17.4.1). Catalysed by ribonucleoside-diphosphate reductase alpha chain: BBG19_0731; ribonucleoside-diphosphate reductase beta chain: BBG19_0729.
4) dGDP => dGTP. ATP + dGDP <=> ADP + dGTP (R01857, EC 2.7.4.6). Catalysed by nucleoside-diphosphate kinase: BBG19_0248.
5) New starting compound: CDP => dCDP. dCDP + Thioredoxin disulfide + H2O <=> Thioredoxin + CDP (R02024, EC 1.17.4.1). Catalysed by ribonucleoside-diphosphate reductase alpha chain: BBG19_0731; ribonucleoside-diphosphate reductase beta chain: BBG19_0729.
6) dCDP <=> dCTP. ATP + dCDP <=> ADP + dCTP (R02326, EC 2.7.4.6). Catalysed by nucleoside-diphosphate kinase: BBG19_0248.
7) New starting compound: UDP => dUDP. Reaction R02018 (BBG19_0731, BBG19_0729), as in step 1 of module M00938.
8) dUDP <=> dUTP. Reaction R02331 (BBG19_0248), as in step 2 of module M00938.

De novo pyrimidine biosynthesis, glutamine (+ PRPP) => UMP (module M00051, partly present):
1) L-Glutamine => Carbamoyl phosphate. 2 ATP + L-Glutamine + HCO3- + H2O <=> 2 ADP + Orthophosphate + L-Glutamate + Carbamoyl phosphate (R00575, EC 6.3.5.5). Catalysed by carbamoyl-phosphate synthase large subunit: BBG19_0011; carbamoyl-phosphate synthase small subunit: BBG19_0012.
2) Carbamoyl phosphate => N-Carbamoyl-L-aspartate. Carbamoyl phosphate + L-Aspartate <=> Orthophosphate + N-Carbamoyl-L-aspartate (R01397, EC 2.1.3.2). Catalysed by aspartate carbamoyltransferase catalytic subunit: BBG19_0010.
3) N-Carbamoyl-L-aspartate <=> (S)-Dihydroorotate. (S)-Dihydroorotate + H2O <=> N-Carbamoyl-L-aspartate (R01993, EC 3.5.2.3). Catalysed by dihydroorotase: BBG19_0014.
4) (S)-Dihydroorotate <=> Orotate. (S)-Dihydroorotate + Quinone <=> Orotate + Hydroquinone (R01868, EC 1.3.5.2). Catalysed by dihydroorotate dehydrogenase: BBG19_0019.
5) Orotate + 5-Phospho-alpha-D-ribose 1-diphosphate <=> Orotidine 5'-phosphate. Orotidine 5'-phosphate + Diphosphate <=> Orotate + 5-Phospho-alpha-D-ribose 1-diphosphate (R01870, EC 2.4.2.10). Catalysed by orotate phosphoribosyltransferase: BBG19_1267.
6) Orotidine 5'-phosphate => UMP. Orotidine 5'-phosphate <=> UMP + CO2 (R00965, EC 4.1.1.23). Catalysed by orotidine-5'-phosphate decarboxylase: BBG19_0018.

Further reactions:
  Uridine => UMP. ATP + Uridine <=> ADP + UMP (R00964, EC 2.7.1.48). Catalysed by uridine kinase: BBG19_0522.
  Uridine => UMP. UTP + Uridine <=> UDP + UMP (R00967). Catalysed by uridine kinase: BBG19_0522.
  Uridine => UMP. GTP + Uridine <=> GDP + UMP (R00968, EC 2.7.1.48). Catalysed by uridine kinase: BBG19_0522.
  Uridine => UMP. ITP + Uridine <=> IDP + UMP (R00970). Catalysed by uridine kinase: BBG19_0522.
  Uridine => UMP. dGTP + Uridine <=> dGDP + UMP (R01880). Catalysed by uridine kinase: BBG19_0522.
  Uridine => UMP. dTTP + Uridine <=> dTDP + UMP (R02097). Catalysed by uridine kinase: BBG19_0522.
  Uridine => UMP. dCTP + Uridine <=> dCDP + UMP (R02327). Catalysed by uridine kinase: BBG19_0522.
  Uridine => UMP. dUTP + Uridine <=> dUDP + UMP (R02332). Catalysed by uridine kinase: BBG19_0522.
  dUMP => dUDP. ATP + dUMP <=> ADP + dUDP (R02098, EC 2.7.4.9). Catalysed by dTMP kinase: BBG19_1563.
  Deoxyuridine => dUMP. ATP + Deoxyuridine <=> ADP + dUMP (R02099, EC 2.7.1.21). Catalysed by thymidine kinase: BBG19_0704.
  Thymidine => dTMP. ATP + Thymidine <=> ADP + dTMP (R01567, EC 2.7.1.21). Catalysed by thymidine kinase: BBG19_0704.
  Cytidine => CMP. ATP + Cytidine <=> ADP + CMP (R00513, EC 2.7.1.48). Catalysed by uridine kinase: BBG19_0522.
  Cytidine => CMP. UTP + Cytidine <=> UDP + CMP (R00516). Catalysed by uridine kinase: BBG19_0522.
  CMP <=> CDP. ATP + CMP <=> ADP + CDP (R00512, EC 2.7.4.25). Catalysed by CMP/dCMP kinase: BBG19_0754.
  dCMP <=> dCDP. ATP + dCMP <=> ADP + dCDP (R01665, EC 2.7.4.25). Catalysed by CMP/dCMP kinase: BBG19_0754.
  2'-Deoxy-5-hydroxymethylcytidine-5'-diphosphate => 2'-Deoxy-5-hydroxymethylcytidine-5'-triphosphate. 2'-Deoxy-5-hydroxymethylcytidine-5'-diphosphate + ATP <=> 2'-Deoxy-5-hydroxymethylcytidine-5'-triphosphate + ADP (R00139, EC 2.7.4.6). Catalysed by nucleoside-diphosphate kinase: BBG19_0248.
  Deoxycytidine => Deoxyuridine. Deoxycytidine + H2O <=> Deoxyuridine + Ammonia (R02485, EC 3.5.4.5). Catalysed by cytidine deaminase: BBG19_1179.
  dCTP => dUTP. dCTP + H2O <=> dUTP + Ammonia (R02325, EC 3.5.4.13). Catalysed by dCTP deaminase: BBG19_0809.
  Cytidine => CMP. GTP + Cytidine <=> GDP + CMP (R00517, EC 2.7.1.48). Catalysed by uridine kinase: BBG19_0522.
  Cytidine => CMP. dATP + Cytidine <=> dADP + CMP (R01548). Catalysed by uridine kinase: BBG19_0522.
  Cytidine => Uridine. Cytidine + H2O <=> Uridine + Ammonia (R01878, EC 3.5.4.5). Catalysed by cytidine deaminase: BBG19_1179.
  Cytidine => CMP. dGTP + Cytidine <=> dGDP + CMP (R02091). Catalysed by uridine kinase: BBG19_0522.
  Cytidine => CMP. dCTP + Cytidine <=> dCDP + CMP (R02371). Catalysed by uridine kinase: BBG19_0522.
  Cytidine => CMP. dUTP + Cytidine <=> dUDP + CMP (R02372). Catalysed by uridine kinase: BBG19_0522.

Compounds on the reference map, across all species:
UDP; DNA; RNA; CMP; CTP; L-Glutamine; UTP; Urea; beta-Alanine; UMP; Uracil; CDP; 5-Phospho-alpha-D-ribose 1-diphosphate; Carbamoyl phosphate; Thymine; Thymidine; 3-Oxopropanoate; dCMP; Orotate; Uridine; (S)-Dihydroorotate; dTDP; dTMP; dUMP; Cytosine; Malonate; 5,6-Dihydrouracil; N-Carbamoyl-L-aspartate; dCTP; dTTP; dUTP; Cytidine; Deoxyuridine; 2-Deoxy-D-ribose 1-phosphate; dCDP; Barbiturate; Deoxycytidine; 3-Hydroxypropanoate; Orotidine 5'-phosphate; Pseudouridine 5'-phosphate; (R)-3-Amino-2-methylpropanoate; dUDP; 3'-UMP; Carbamate; Pseudouridine; Methylmalonate; 2',3'-Cyclic CMP; 2',3'-Cyclic UMP; 5-Methylcytosine; 3-Ureidopropionate; 5-Hydroxymethyldeoxycytidylate; 5-Methylbarbiturate; 3'-CMP; P1,P4-Bis(5'-uridyl) tetraphosphate; 2'-Deoxy-5-hydroxymethylcytidine-5'-diphosphate; 2'-Deoxy-5-hydroxymethylcytidine-5'-triphosphate; 3-Oxo-3-ureidopropanoate; (Z)-3-Ureidoacrylate peracid; (Z)-3-Peroxyaminoacrylate; Aminoacrylate; Ureidoacrylate; 3-Oxo-3-ureidoisobutyrate; (R)-5,6-Dihydrothymine; (R)-3-Ureidoisobutyrate

Modules complete in this genome:
  Pyrimidine ribonucleotide biosynthesis, UMP => UDP/UTP,CDP/CTP (M00052)
  Deoxyribonucleotide biosynthesis, ADP/GDP/CDP/UDP => dATP/dGTP/dCTP/dUTP (M00053)
  Pyrimidine deoxyribonucleotide biosynthesis, UDP => dTTP (M00938)

Related pathways:
  Pentose phosphate pathway; Arginine biosynthesis; Alanine, aspartate and glutamate metabolism; Valine, leucine and isoleucine degradation; beta-Alanine metabolism
